Thiamine diphosphate biosynthesis in Pseudoalteromonas amylolytica

Class: Cofactor biosynthesis. Proteins placed by automatic annotation (unreviewed entries).

Sub-pathway: thiamine phosphate from 4-amino-2-methyl-5-diphosphomethylpyrimidine and 4-methyl-5-(2-phosphoethyl)-thiazole
Step 1 of 1: thiamine phosphate synthase (EC 2.5.1.3). Genes: thiE (BET10_16655, A0A1S1MNH1)
  4-methyl-5-(2-phosphooxyethyl)-thiazole + 4-amino-2-methyl-5-(diphosphooxymethyl)pyrimidine + H(+) = thiamine phosphate + diphosphate [RHEA:22328]
  2-[(2R,5Z)-2-carboxy-4-methylthiazol-5(2H)-ylidene]ethyl phosphate + 4-amino-2-methyl-5-(diphosphooxymethyl)pyrimidine + 2 H(+) = thiamine phosphate + CO2 + diphosphate [RHEA:47844]
  2-(2-carboxy-4-methylthiazol-5-yl)ethyl phosphate + 4-amino-2-methyl-5-(diphosphooxymethyl)pyrimidine + 2 H(+) = thiamine phosphate + CO2 + diphosphate [RHEA:47848]

Sub-pathway: thiamine diphosphate from thiamine phosphate
Step 1 of 1: thiamine-phosphate kinase (EC 2.7.4.16). Genes: thiL (BET10_20930, A0A1S1MQZ1)
  thiamine phosphate + ATP = thiamine diphosphate + ADP [RHEA:15913]

Not placed at a step:
Member: tRNA uracil 4-sulfurtransferase (EC 2.8.1.4). Genes: thiI (BET10_15850, A0A1S1MRX5)
  [ThiI sulfur-carrier protein]-S-sulfanyl-L-cysteine + a uridine in tRNA + 2 reduced [2Fe-2S]-[ferredoxin] + ATP + H(+) = [ThiI sulfur-carrier protein]-L-cysteine + a 4-thiouridine in tRNA + 2 oxidized [2Fe-2S]-[ferredoxin] + AMP + diphosphate [RHEA:24176]
  [ThiS sulfur-carrier protein]-C-terminal Gly-Gly-AMP + S-sulfanyl-L-cysteinyl-[cysteine desulfurase] + AH2 = [ThiS sulfur-carrier protein]-C-terminal-Gly-aminoethanethioate + L-cysteinyl-[cysteine desulfurase] + A + AMP + 2 H(+) [RHEA:43340]
Member: phosphomethylpyrimidine synthase (EC 4.1.99.17). Genes: thiC (BET10_16675, A0A1S1MNY6)
  5-amino-1-(5-phospho-beta-D-ribosyl)imidazole + S-adenosyl-L-methionine = 4-amino-2-methyl-5-(phosphooxymethyl)pyrimidine + CO + 5'-deoxyadenosine + formate + L-methionine + 3 H(+) [RHEA:24840]
Member: thiazole synthase (EC 2.8.1.10). Genes: thiG (BET10_16660, A0A1S1MTR1)
  [ThiS sulfur-carrier protein]-C-terminal-Gly-aminoethanethioate + 2-iminoacetate + 1-deoxy-D-xylulose 5-phosphate = [ThiS sulfur-carrier protein]-C-terminal Gly-Gly + 2-[(2R,5Z)-2-carboxy-4-methylthiazol-5(2H)-ylidene]ethyl phosphate + 2 H2O + H(+) [RHEA:26297]
